Organism: Breznakibacter xylanolyticus. Proteins placed by automatic annotation (unreviewed entries).

Other members. Genes: LX69_03051 (A0A2W7MZX8)

Pathway: xylan degradation (glycan degradation) in Breznakibacter xylanolyticus.
